# Pentose phosphate pathway - Salmo trutta (river trout)
KEGG pathway stru00030
Organism: Salmo trutta (river trout) (Eukaryotes > Animals > Fishes > other Teleostei)
The steps and any description are KEGG's general ones. This genome's genes are matched to them by orthology.
Class: Metabolism > Carbohydrate metabolism

Pentose phosphate pathway, oxidative phase, glucose-6P => ribulose-5P (module M00006, complete in this genome)
(1) beta-D-Glucose 6-phosphate => D-Glucono-1,5-lactone 6-phosphate. beta-D-Glucose 6-phosphate + NADP+ <=> D-Glucono-1,5-lactone 6-phosphate + NADPH + H+ (R02736, EC 1.1.1.363, 1.1.1.49). Catalysed by glucose-6-phosphate 1-dehydrogenase: 115165465, g6pd (115166188), 115168353; hexose-6-phosphate dehydrogenase: 115207473. Alternatively: beta-D-Glucose 6-phosphate + NAD+ <=> D-Glucono-1,5-lactone 6-phosphate + NADH + H+ (R10907, EC 1.1.1.363). Catalysed by glucose-6-phosphate 1-dehydrogenase: 115165465, g6pd, 115168353.
(2) D-Glucono-1,5-lactone 6-phosphate => 6-Phospho-D-gluconate. D-Glucono-1,5-lactone 6-phosphate + H2O <=> 6-Phospho-D-gluconate (R02035, EC 3.1.1.31). Catalysed by 6-phosphogluconolactonase: pgls (115170906); hexose-6-phosphate dehydrogenase: 115207473.
(3) 6-Phospho-D-gluconate => D-Ribulose 5-phosphate. 6-Phospho-D-gluconate + NADP+ <=> D-Ribulose 5-phosphate + CO2 + NADPH + H+ (R01528, EC 1.1.1.44). Catalysed by 6-phosphogluconate dehydrogenase: pgd (115165919). Alternatively: 6-Phospho-D-gluconate + NAD+ <=> D-Ribulose 5-phosphate + CO2 + NADH + H+ (R10221, EC 1.1.1.343). Catalysed by 6-phosphogluconate dehydrogenase: pgd.

Pentose phosphate pathway, non-oxidative phase, fructose-6P => ribose-5P (module M00007, complete in this genome)
(1) D-Fructose 6-phosphate + D-Glyceraldehyde 3-phosphate <=> D-Erythrose 4-phosphate + D-Xylulose 5-phosphate (R01067, EC 2.2.1.1). Catalysed by transketolase: 115166215, 115168319, 115168736, tkta (115208212).
(2) D-Erythrose 4-phosphate + D-Fructose 6-phosphate <=> Sedoheptulose 7-phosphate + D-Glyceraldehyde 3-phosphate. Reaction R08575. No gene is listed for this step.
(3) Sedoheptulose 7-phosphate + D-Glyceraldehyde 3-phosphate <=> D-Ribose 5-phosphate + D-Xylulose 5-phosphate (R01641, EC 2.2.1.1). Catalysed by transketolase: 115166215, 115168319, 115168736, tkta.
(4) D-Xylulose 5-phosphate <=> D-Ribulose 5-phosphate. Reaction R01529. No gene is listed for this step.
(5) D-Ribulose 5-phosphate <=> D-Ribose 5-phosphate. D-Ribose 5-phosphate <=> D-Ribulose 5-phosphate (R01056, EC 5.3.1.6). Catalysed by ribose 5-phosphate isomerase A: rpia (115161814).

Further reactions
  D-Fructose 6-phosphate => D-Fructose 1,6-bisphosphate. ATP + D-Fructose 6-phosphate <=> ADP + D-Fructose 1,6-bisphosphate (R00756, EC 2.7.1.11). Catalysed by 6-phosphofructokinase 1: 115150588, pfkpa (115153552), pfkla (115155386), 115156901, pfkma (115165445), 115167791, 115169821, pfkmb (115207818).
  D-Fructose 1,6-bisphosphate <=> D-Glyceraldehyde 3-phosphate. D-Fructose 1,6-bisphosphate <=> Glycerone phosphate + D-Glyceraldehyde 3-phosphate (R01068, EC 4.1.2.13). Catalysed by fructose-bisphosphate aldolase, class I: 115162563, 115163423, 115170778, 115174038, 115192128, 115200972, aldocb (115204694), 115205377, 115206341.
  D-Ribose 5-phosphate <=> 5-Phospho-alpha-D-ribose 1-diphosphate. ATP + D-Ribose 5-phosphate <=> AMP + 5-Phospho-alpha-D-ribose 1-diphosphate (R01049, EC 2.7.6.1). Catalysed by ribose-phosphate pyrophosphokinase: 115148987, 115179858.
  D-Fructose 1,6-bisphosphate => D-Fructose 6-phosphate. D-Fructose 1,6-bisphosphate + H2O <=> D-Fructose 6-phosphate + Orthophosphate (R00762, EC 3.1.3.11). Catalysed by fructose-1,6-bisphosphatase I: 115149348, 115159199, 115165078, fbp1a (115200684).
  D-Gluconic acid => 6-Phospho-D-gluconate. ATP + D-Gluconic acid <=> ADP + 6-Phospho-D-gluconate (R01737, EC 2.7.1.12). Catalysed by gluconokinase: 115164949.
  D-Glycerate => 2-Phospho-D-glycerate. D-Glycerate + ATP <=> 2-Phospho-D-glycerate + ADP (R08572, EC 2.7.1.165). Catalysed by glycerate 2-kinase: glyctk (115207494).
  D-Ribose <=> D-Ribose 5-phosphate. ATP + D-Ribose <=> ADP + D-Ribose 5-phosphate (R01051, EC 2.7.1.15). Catalysed by ribokinase: rbks (115162618).
  alpha-D-Ribose 1-phosphate <=> D-Ribose 5-phosphate (R01057, EC 5.4.2.2, 5.4.2.7). Catalysed by phosphoglucomutase: 115156623; phosphoglucomutase / phosphopentomutase: 115184535.
  Sedoheptulose => Sedoheptulose 7-phosphate. ATP + Sedoheptulose <=> ADP + Sedoheptulose 7-phosphate (R01844, EC 2.7.1.14). Catalysed by sedoheptulokinase: shpk (115148844).
  2-Deoxy-D-ribose 1-phosphate <=> 2-Deoxy-D-ribose 5-phosphate (R02749, EC 5.4.2.7). Catalysed by phosphoglucomutase / phosphopentomutase: 115184535.
  2-Deoxy-D-ribose 5-phosphate <=> D-Glyceraldehyde 3-phosphate. 2-Deoxy-D-ribose 5-phosphate <=> D-Glyceraldehyde 3-phosphate + Acetaldehyde (R01066, EC 4.1.2.4). Catalysed by deoxyribose-phosphate aldolase: 115183161, 115183162.
  Deoxyribose <=> 2-Deoxy-D-ribose 5-phosphate. 2-Deoxy-D-ribose 5-phosphate + ADP <=> Deoxyribose + ATP (R02750, EC 2.7.1.15). Catalysed by ribokinase: rbks.

Modules complete in this genome
  PRPP biosynthesis, ribose-5P => PRPP (M00005)
  Pentose phosphate pathway, oxidative phase, glucose-6P => ribulose-5P (M00006)
  Pentose phosphate pathway, non-oxidative phase, fructose-6P => ribose-5P (M00007)
